RNA polymerase in Quatrionicoccus australiensis D9

Genome GCF_020510525.1 (Betaproteobacteria); 8 of 16 orthologous groups present.

- RpoA, DNA-directed RNA polymerase, alpha subunit/40 kD subunit (COG0202): KI612_RS01745 (WP_226442116.1, 324 aa)
- RpoB, DNA-directed RNA polymerase, beta subunit/140 kD subunit (COG0085): KI612_RS01580 (WP_226442095.1, 1427 aa)
- RpoC, DNA-directed RNA polymerase, beta' subunit/160 kD subunit (COG0086): KI612_RS01585 (WP_226442096.1, 1400 aa)
- RpoD, DNA-directed RNA polymerase, sigma subunit (sigma70/sigma32) (COG0568): KI612_RS10750 (WP_226440088.1, 310 aa), KI612_RS17435 (WP_226441331.1, 661 aa), KI612_RS18100 (WP_226441448.1, 287 aa)
- RpoE, DNA-directed RNA polymerase specialized sigma subunit, sigma24 family (COG1595): KI612_RS02415 (WP_226442244.1, 185 aa), KI612_RS04860 (WP_226442700.1, 163 aa), KI612_RS06210 (WP_226444160.1, 187 aa), KI612_RS07645 (WP_226443219.1, 171 aa), KI612_RS07900 (WP_226443266.1, 179 aa), KI612_RS09250 (WP_226443783.1, 199 aa), KI612_RS09480 (WP_226443885.1, 197 aa), KI612_RS13605 (WP_226440618.1, 199 aa)
- RpoN, DNA-directed RNA polymerase specialized sigma subunit, sigma54 homolog (COG1508): KI612_RS19520 (WP_226441722.1, 488 aa)
- RpoZ, DNA-directed RNA polymerase, subunit K/omega (COG1758): KI612_RS18125 (WP_226441452.1, 68 aa)
- FliA, DNA-directed RNA polymerase specialized sigma subunit (COG1191): KI612_RS04380 (WP_226442612.1, 250 aa)
Not found in this genome: RpoE (COG3343), RpoEps (COG5503), RpoF (COG1460), RPB5 (COG2012), RPB7 (COG1095), RPB9 (COG1594), RPB11 (COG1761), RPC10 (COG1996)
